Organism: Oryza alta
Source: MapMan bin assignment (PLAZA 5.0)

Kinase component beta-AURORA (2):
GWHGAZTO026232, GWHGAZTO076736

Component INCENP/WYRD (5):
GWHGAZTO095742, GWHGAZTO049101, GWHGAZTO051934, GWHGAZTO098353, GWHGAZTO049096

Component BORR (2):
GWHGAZTO047668, GWHGAZTO094297

MapMan bin: Cell cycle organisation > mitosis and meiosis > chromosome segregation > centromere assembly and maintenance > chromosome passenger complex (CPC)
Identifier: 13.3.2.2.1
Parent bin: Cell cycle organisation > mitosis and meiosis > chromosome segregation > centromere assembly and maintenance
Child terms with annotated genes: Cell cycle organisation > mitosis and meiosis > chromosome segregation > centromere assembly and maintenance > chromosome passenger complex (CPC) > kinase component beta-AURORA (2); Cell cycle organisation > mitosis and meiosis > chromosome segregation > centromere assembly and maintenance > chromosome passenger complex (CPC) > component INCENP/WYRD (5); Cell cycle organisation > mitosis and meiosis > chromosome segregation > centromere assembly and maintenance > chromosome passenger complex (CPC) > component BORR (2)
